Ubiquinone biosynthesis in Lachancea quebecensis

Class: Cofactor biosynthesis. Proteins placed by automatic annotation (unreviewed entries).

Member: 2-methoxy-6-polyprenyl-1,4-benzoquinol methylase (EC 2.1.1.201). Genes: COQ5 (LAQU0_S11e00320g, A0A0P1KUE9)
  a 2-methoxy-6-(all-trans-polyprenyl)benzene-1,4-diol + S-adenosyl-L-methionine = a 5-methoxy-2-methyl-3-(all-trans-polyprenyl)benzene-1,4-diol + S-adenosyl-L-homocysteine + H(+) [RHEA:28286]
Member: 3-demethylubiquinol 3-O-methyltransferase (EC 2.1.1.64); polyprenyldihydroxybenzoate methyltransferase (EC 2.1.1.114). Genes: COQ3 (LAQU0_S03e08042g, A0A0P1KQ20)
  a 3-demethylubiquinol + S-adenosyl-L-methionine = a ubiquinol + S-adenosyl-L-homocysteine + H(+) [RHEA:44380]
  a 3-demethylubiquinone + S-adenosyl-L-methionine = a ubiquinone + S-adenosyl-L-homocysteine [RHEA:81215]
  a 3,4-dihydroxy-5-(all-trans-polyprenyl)benzoate + S-adenosyl-L-methionine = a 4-hydroxy-3-methoxy-5-(all-trans-polyprenyl)benzoate + S-adenosyl-L-homocysteine + H(+) [RHEA:44452]
Member: 4-hydroxybenzoate polyprenyltransferase (EC 2.5.1.39). Genes: COQ2 (LAQU0_S09e03796g, A0A0N7MLW1)
  an all-trans-polyprenyl diphosphate + 4-hydroxybenzoate = a 4-hydroxy-3-(all-trans-polyprenyl)benzoate + diphosphate [RHEA:44504]
Member: 3-demethoxyubiquinol 3-hydroxylase (EC 1.14.99.60). Genes: COQ7 (LAQU0_S04e01662g, A0A0P1KQ76)
  a 5-methoxy-2-methyl-3-(all-trans-polyprenyl)benzene-1,4-diol + AH2 + O2 = a 3-demethylubiquinol + A + H2O [RHEA:50908]
Member: 4-hydroxy-3-methoxy-5-polyprenylbenzoate decarboxylase (EC 4.1.1.130). Genes: COQ4 (LAQU0_S04e09120g, A0A0N7MLF5)
  a 4-hydroxy-3-methoxy-5-(all-trans-polyprenyl)benzoate + H(+) = a 2-methoxy-6-(all-trans-polyprenyl)phenol + CO2 [RHEA:81179]
Member: 4-hydroxy-3-polyprenylbenzoate 5-hydroxylase (EC 1.14.15.45); 2-methoxy-6-polyprenylphenol 4-hydroxylase (EC 1.14.15.46). Genes: COQ6 (LAQU0_S15e02476g, A0A0P1KW35)
  a 4-hydroxy-3-(all-trans-polyprenyl)benzoate + 2 reduced [2Fe-2S]-[ferredoxin] + O2 + 2 H(+) = a 3,4-dihydroxy-5-(all-trans-polyprenyl)benzoate + 2 oxidized [2Fe-2S]-[ferredoxin] + H2O [RHEA:81195]
  a 2-methoxy-6-(all-trans-polyprenyl)phenol + 2 reduced [2Fe-2S]-[ferredoxin] + O2 + 2 H(+) = a 2-methoxy-6-(all-trans-polyprenyl)benzene-1,4-diol + 2 oxidized [2Fe-2S]-[ferredoxin] + H2O [RHEA:81183]
Other members. Genes: LAQU0_S08e01046g (A0A0P1KTP0)
